Riboflavin biosynthesis in Aequorivita viscosa

Class: Cofactor biosynthesis. Proteins placed by automatic annotation (unreviewed entries).

Sub-pathway: 2-hydroxy-3-oxobutyl phosphate from D-ribulose 5-phosphate
Step 1 of 1: 3,4-dihydroxy-2-butanone-4-phosphate synthase (EC 4.1.99.12). Genes: ribB (SAMN04487908_1186, A0A1M6JQB2)
  D-ribulose 5-phosphate = (2S)-2-hydroxy-3-oxobutyl phosphate + formate + H(+) [RHEA:18457]

Sub-pathway: 5-amino-6-(D-ribitylamino)uracil from GTP
Step 2 of 4: diaminohydroxyphosphoribosylaminopyrimidine deaminase (EC 3.5.4.26); 5-amino-6-(5-phosphoribosylamino)uracil reductase (EC 1.1.1.193). Genes: SAMN04487908_12338 (A0A1M6LHN3)
  2,5-diamino-6-hydroxy-4-(5-phosphoribosylamino)-pyrimidine + H2O + H(+) = 5-amino-6-(5-phospho-D-ribosylamino)uracil + NH4(+) [RHEA:21868]
  5-amino-6-(5-phospho-D-ribitylamino)uracil + NADP(+) = 5-amino-6-(5-phospho-D-ribosylamino)uracil + NADPH + H(+) [RHEA:17845]

Sub-pathway: riboflavin from 2-hydroxy-3-oxobutyl phosphate and 5-amino-6-(D-ribitylamino)uracil
Step 1 of 2: 6,7-dimethyl-8-ribityllumazine synthase (EC 2.5.1.78). Genes: ribH (SAMN04487908_11245, A0A1M6HSV9)
  (2S)-2-hydroxy-3-oxobutyl phosphate + 5-amino-6-(D-ribitylamino)uracil = 6,7-dimethyl-8-(1-D-ribityl)lumazine + phosphate + 2 H2O + H(+) [RHEA:26152]
